Organism: Methylocapsa palsarum. Proteins placed by automatic annotation (unreviewed entries).

Sub-pathway: pyridoxal 5'-phosphate from pyridoxine 5'-phosphate
Step 1 of 1: pyridoxal 5'-phosphate synthase (EC 1.4.3.5). Genes: pdxH (SAMN05444581_108125, A0A1I3ZRA2)
  pyridoxine 5'-phosphate + O2 = pyridoxal 5'-phosphate + H2O2 [RHEA:15149]
  pyridoxamine 5'-phosphate + O2 + H2O = pyridoxal 5'-phosphate + H2O2 + NH4(+) [RHEA:15817]

Pathway: pyridoxal 5'-phosphate salvage (cofactor metabolism) in Methylocapsa palsarum.
